One subsystem of Gut microbiome atlas model msp_1419, a genome-scale metabolic model of unclassified Sutterella (metagenomic species pangenome msp_1419): 5 reactions.
The model file names no subsystems; reactions are grouped by the subsystem or pathway that their identifiers have in BiGG, VMH, KEGG or MetaCyc, so a group may be only a fragment of its pathway.

1. ATP:pyridoxal 5'-phosphotransferase, EC 2.7.1.35
   ATP + Pyridoxal → ADP + Pyridoxal phosphate  (cytosol)

2. O-Phospho-4-hydroxy-L-threonine:2-oxoglutarate aminotransferase, EC 2.6.1.52
   2-Oxoglutarate + 4-(Phosphonooxy)-threonine ⇌ L-Glutamate + 2-Oxo-3-hydroxy-4-phosphobutanoate  (cytosol)

3. O-Phospho-4-hydroxy-L-threonine phospho-lyase (adding water), EC 4.2.3.1
   H2O + 4-(Phosphonooxy)-threonine → Phosphate + H+ + 4-Hydroxy-L-threonine  (cytosol)

4. NAD-dependent threonine 4-phosphate dehydrogenase, EC 1.1.1.262
   NAD + 4-(Phosphonooxy)-threonine ⇌ NADH + H+ + 2-Amino-3-oxo-4-phosphonooxybutyrate  (cytosol)

5. rxn05116
   H+ + 2-Amino-3-oxo-4-phosphonooxybutyrate → CO2 + 3-Amino-2-oxopropyl phosphate  (cytosol)

Subsystem: Vitamin B6 metabolism